A KEGG organism pathway
Organism: Devosia rhizoryzae (Prokaryotes > Bacteria > Alphaproteobacteria > Devosia)
Projected from a reference pathway through KEGG orthologs, so not all of it need apply to this organism.

Genes
* recJ (JI748_07795): single-stranded-DNA-specific exonuclease RecJ [K07462; EC 3.1.-.-]
* ssb (JI748_05710): single-stranded DNA-binding protein [K03111]
* recF (JI748_14240): DNA replication/repair protein RecF [K03629]
* recO (JI748_08125): DNA repair protein RecO [K03584]
* recR (JI748_12320): recombination protein RecR [K06187]
* recA (JI748_04610): recombinase RecA [K03553]
* polA (JI748_13305): DNA polymerase I [K02335; EC 2.7.7.7]
* ruvA (JI748_01455): Holliday junction branch migration protein RuvA [K03550]
* ruvB (JI748_01460): Holliday junction branch migration DNA helicase RuvB [K03551; EC 5.6.2.4]
* ruvC (JI748_01450): crossover junction endodeoxyribonuclease RuvC [K01159; EC 3.1.21.10]
* recG (JI748_06730): ATP-dependent DNA helicase RecG [K03655; EC 5.6.2.4]
* dnaE (JI748_05770): DNA polymerase III subunit alpha [K02337; EC 2.7.7.7]
* JI748_14235: DNA polymerase III subunit beta [K02338; EC 2.7.7.7]
* JI748_12310: DNA polymerase III subunit gamma/tau [K02343; EC 2.7.7.7]
* holA (JI748_15495): DNA polymerase III subunit delta [K02340; EC 2.7.7.7]
* JI748_06265: AAA family ATPase [K02341; EC 2.7.7.7]
* dnaQ (JI748_15435): DNA polymerase III subunit epsilon [K02342; EC 2.7.7.7]
* JI748_08345: DNA polymerase III subunit chi [K02339; EC 2.7.7.7]
* JI748_16135: primosomal protein N' [K04066; EC 5.6.2.4]

This pathway is Homologous recombination - Devosia rhizoryzae.
KEGG pathway drh03440
Class: Genetic Information Processing > Replication and repair

Homologous recombination (HR) is essential for the accurate repair of DNA double-strand breaks (DSBs), potentially lethal lesions. HR takes place in the late S-G2 phase of the cell cycle and involves the generation of a single-stranded region of DNA, followed by strand invasion, formation of a Holliday junction, DNA synthesis using the intact strand as a template, branch migration and resolution. It is investigated that RecA/Rad51 family proteins play a central role. The breast cancer susceptibility protein Brca2 and the RecQ helicase BLM (Bloom syndrome mutated) are tumor suppressors that maintain genome integrity, at least in part, through HR.
